Organism: Streptomyces parvus. Proteins placed by automatic annotation (unreviewed entries).

Member: phosphatidylglycerol--prolipoprotein diacylglyceryl transferase (EC 2.5.1.145). Genes: lgt (FY004_15870, A0A5D4JER4)
  L-cysteinyl-[prolipoprotein] + a 1,2-diacyl-sn-glycero-3-phospho-(1'-sn-glycerol) = an S-1,2-diacyl-sn-glyceryl-L-cysteinyl-[prolipoprotein] + sn-glycerol 1-phosphate + H(+) [RHEA:56712]

Pathway: lipoprotein biosynthesis (diacylglyceryl transfer) (protein modification) in Streptomyces parvus.
